S-adenosylmethioninamine biosynthesis in Volvox carteri f. nagariensis

Class: Amine and polyamine biosynthesis. Proteins placed by automatic annotation (unreviewed entries).

Sub-pathway: S-adenosylmethioninamine from S-adenosyl-L-methionine
Step 1 of 1: adenosylmethionine decarboxylase (EC 4.1.1.50). Genes: VOLCADRAFT_84198 (D8UGD2)
  S-adenosyl-L-methionine + H(+) = S-adenosyl 3-(methylsulfanyl)propylamine + CO2 [RHEA:15981]
